A KEGG organism pathway
Organism: Enterobacter soli (Prokaryotes > Bacteria > Enterobacteria > Enterobacter)
Genes are placed on KEGG's reference pathway by orthology. The organism may not use every step.

[Reactions]
Propenoyl-CoA <=> 3-Hydroxypropionyl-CoA. 3-Hydroxypropionyl-CoA <=> Propenoyl-CoA + H2O (R03045, EC 4.2.1.17). Catalysed by enoyl-CoA hydratase: Entas_2031; 3-hydroxyacyl-CoA dehydrogenase / enoyl-CoA hydratase / 3-hydroxybutyryl-CoA epimerase: Entas_3054; 3-hydroxyacyl-CoA dehydrogenase / enoyl-CoA hydratase / 3-hydroxybutyryl-CoA epimerase / enoyl-CoA isomerase: Entas_4232.
3-Oxopropanoate => Acetyl-CoA. 3-Oxopropanoate + CoA + NAD+ <=> Acetyl-CoA + CO2 + NADH + H+ (R00705, EC 1.2.1.18, 1.2.1.27). Catalysed by malonate-semialdehyde dehydrogenase (acetylating) / methylmalonate-semialdehyde dehydrogenase: Entas_3223.
3-Oxopropanoate => Acetyl-CoA. 3-Oxopropanoate + CoA + NADP+ <=> Acetyl-CoA + CO2 + NADPH + H+ (R00706, EC 1.2.1.18). Catalysed by malonate-semialdehyde dehydrogenase (acetylating) / methylmalonate-semialdehyde dehydrogenase: Entas_3223.
(Z)-But-2-ene-1,2,3-tricarboxylate <=> (2S,3R)-3-Hydroxybutane-1,2,3-tricarboxylate. (2S,3R)-3-Hydroxybutane-1,2,3-tricarboxylate <=> (Z)-But-2-ene-1,2,3-tricarboxylate + H2O (R04425, EC 4.2.1.99). Catalysed by aconitate hydratase 2 / 2-methylisocitrate dehydratase: Entas_0720; aconitate hydratase A / 2-methylisocitrate dehydratase: Entas_2363.
(2S,3R)-3-Hydroxybutane-1,2,3-tricarboxylate <=> Succinate. (2S,3R)-3-Hydroxybutane-1,2,3-tricarboxylate <=> Pyruvate + Succinate (R00409, EC 4.1.3.30). Catalysed by isocitrate/methylisocitrate lyase: Entas_0241.
Propanoyl-CoA <=> Propionyladenylate. Propionyladenylate + CoA <=> AMP + Propanoyl-CoA (R00926, EC 6.2.1.1). Catalysed by acetyl-CoA synthetase: Entas_0312.
Propionyladenylate <=> Propanoate. ATP + Propanoate <=> Diphosphate + Propionyladenylate (R01354, EC 6.2.1.1). Catalysed by acetyl-CoA synthetase: Entas_0312.
Propanoyl phosphate <=> Propanoyl-CoA. Propanoyl-CoA + Orthophosphate <=> Propanoyl phosphate + CoA (R00921, EC 2.3.1.8). Catalysed by phosphate acetyltransferase: Entas_3013.
2-Oxobutanoate <=> Propanoyl-CoA. 2-Oxobutanoate + CoA <=> Propanoyl-CoA + Formate (R06987, EC 2.3.1.54). Catalysed by formate C-acetyltransferase: Entas_1410, Entas_3789.
Enzyme N6-(dihydrolipoyl)lysine => Enzyme N6-(lipoyl)lysine. Enzyme N6-(dihydrolipoyl)lysine + NAD+ <=> Enzyme N6-(lipoyl)lysine + NADH + H+ (R07618, EC 1.8.1.4). Catalysed by dihydrolipoyl dehydrogenase: Entas_0716.
Propanoate <=> Propanoyl phosphate. ATP + Propanoate <=> ADP + Propanoyl phosphate (R01353, EC 2.7.2.1, 2.7.2.15). Catalysed by acetate kinase: Entas_3012; propionate kinase: Entas_3790.
Propenoyl-CoA => Propanoyl-CoA. Propanoyl-CoA + NADP+ <=> Propenoyl-CoA + NADPH + H+ (R00919, EC 1.3.1.-). Catalysed by acrylyl-CoA reductase (NADPH): Entas_3942.
beta-Alanine <=> 3-Oxopropanoate. beta-Alanine + 2-Oxoglutarate <=> 3-Oxopropanoate + L-Glutamate (R00908, EC 2.6.1.19). Catalysed by 4-aminobutyrate aminotransferase: Entas_4154.
Acetyl-CoA => Malonyl-CoA. ATP + Acetyl-CoA + HCO3- <=> ADP + Orthophosphate + Malonyl-CoA (R00742, EC 6.4.1.2). Catalysed by acetyl-CoA carboxylase, biotin carboxylase subunit: Entas_3947; acetyl-CoA carboxylase carboxyl transferase subunit alpha: Entas_0782; acetyl-CoA carboxylase carboxyl transferase subunit beta: Entas_3037; acetyl-CoA carboxylase biotin carboxyl carrier protein: Entas_3946.
(S)-Methylmalonate semialdehyde => Propanoyl-CoA. (S)-Methylmalonate semialdehyde + CoA + NAD+ <=> Propanoyl-CoA + CO2 + NADH + H+ (R00935, EC 1.2.1.27). Catalysed by malonate-semialdehyde dehydrogenase (acetylating) / methylmalonate-semialdehyde dehydrogenase: Entas_3223.
Succinate <=> Succinyl-CoA. ATP + Succinate + CoA <=> ADP + Orthophosphate + Succinyl-CoA (R00405, EC 6.2.1.5). Catalysed by succinyl-CoA synthetase alpha subunit: Entas_1207; succinyl-CoA synthetase beta subunit: Entas_1206.
2-Hydroxybutanoic acid <=> 2-Oxobutanoate. 2-Hydroxybutanoic acid + NAD+ <=> 2-Oxobutanoate + NADH + H+ (R01000, EC 1.1.1.27). Catalysed by L-lactate dehydrogenase: Entas_2149.
Glycerone phosphate => Methylglyoxal. Glycerone phosphate <=> Methylglyoxal + Orthophosphate (R01016, EC 4.2.3.3). Catalysed by methylglyoxal synthase: Entas_1468.
Methylglyoxal => Hydroxyacetone. Methylglyoxal + NADPH + H+ <=> Hydroxyacetone + NADP+ (R02528, EC 1.1.1.-). Catalysed by NADP-dependent alcohol dehydrogenase: Entas_3686.
Hydroxyacetone => Propane-1,2-diol. Propane-1,2-diol + NAD+ <=> Hydroxyacetone + NADH + H+ (R10717, EC 1.1.1.6). Catalysed by glycerol dehydrogenase: Entas_4326.
(S)-Lactaldehyde <=> Methylglyoxal. (S)-Lactaldehyde + NAD+ <=> Methylglyoxal + NADH + H+ (R10715, EC 1.1.1.6). Catalysed by glycerol dehydrogenase: Entas_4326.

Name of this pathway: Propanoate metabolism - Enterobacter soli
KEGG pathway eas00640
Class: Metabolism > Carbohydrate metabolism
